Histidine metabolism in Celeribacter indicus P73
Subsystem of EMBL GEMs Celeribacter indicus P73, a genome-scale metabolic model of Celeribacter indicus P73. It holds 15 reactions and 16 genes.
The model file names no subsystems; reactions are grouped by the subsystem or pathway that their identifiers have in BiGG, VMH, KEGG or MetaCyc, so a group may be only a fragment of its pathway.

- Allantoate + H2O <=> (-)-Ureidoglycolate + Urea in the cytosol. Allantoate amidinohydrolase  reversible (EC 3.5.3.4), encoded by WP_043870938.1.
- H2O + N-Formyl-L-glutamate => Formate + L-Glutamate + 2 H+ in the cytosol. N-Formyl-L-glutamate amidohydrolase (EC 3.5.1.68), encoded by WP_043871331.1.
- L-Glutamate + 3-(Imidazol-4-yl)-2-oxopropyl phosphate => 2-Oxoglutarate + L-Histidinol phosphate in the cytosol. Histidinol-phosphate transaminase (EC 2.6.1.9), encoded by WP_043868955.1 or WP_043870720.1.
- H2O + L-Histidinol phosphate => L-Histidinol + Phosphate in the cytosol. Histidinol-phosphatase (EC 3.1.3.15), encoded by WP_043868962.1.
- H2O + L-Histidinol + 2 NAD+ => 3 H+ + L-Histidine + 2 NADH in the cytosol. Histidinol dehydrogenase (EC 1.1.1.23), encoded by WP_043871470.1.
- L-Histidine => Ammonium + Urocanate in the cytosol. Histidase r (EC 4.3.1.3), no gene assigned.
- H2O + Urocanate => 4-Imidazolone-5-propanoate in the cytosol. Urocanase (EC 4.2.1.49), encoded by WP_043869054.1.
- H2O + 4-Imidazolone-5-propanoate => H+ + N-Formimidoyl-L-glutamate in the cytosol. Imidazolonepropionase (EC 3.5.2.7), encoded by WP_043870960.1.
- ATP + Alpha-D-Ribose 5-phosphate <=> AMP + H+ + 5-Phospho-alpha-D-ribose 1-diphosphate in the cytosol. Phosphoribosylpyrophosphate synthetase (EC 2.7.6.1), encoded by WP_043870707.1.
- ATP + 5-Phospho-alpha-D-ribose 1-diphosphate => Diphosphate + 1-(5-Phosphoribosyl)-ATP in the cytosol. ATP phosphoribosyltransferase (EC 2.4.2.17), encoded by WP_043870822.1.
- H2O + 1-(5-Phosphoribosyl)-ATP => H+ + Diphosphate + 1-(5-Phosphoribosyl)-AMP in the cytosol. Phosphoribosyl-ATP pyrophosphatase (EC 3.6.1.31), encoded by WP_043869914.1 or WP_043870389.1.
- H2O + 1-(5-Phosphoribosyl)-AMP => 1-(5-Phosphoribosyl)-5-[(5-phosphoribosylamino)methylideneamino]imidazole-4-carboxamide in the cytosol. Phosphoribosyl-AMP cyclohydrolase (EC 3.5.4.19), encoded by WP_043869914.1 or WP_043870389.1.
- 1-(5-Phosphoribosyl)-5-[(5-phosphoribosylamino)methylideneamino]imidazole-4-carboxamide <=> 5-[(5-phospho-1-deoxyribulos-1-ylamino)methylideneamino]-1-(5-phosphoribosyl)imidazole-4-carboxamide in the cytosol. 1-(5-phosphoribosyl)-5-[(5-phosphoribosylamino)methylideneamino)imidazole-4-carboxamide isomerase (EC 5.3.1.16), encoded by WP_043870387.1.
- L-Glutamine + 5-[(5-phospho-1-deoxyribulos-1-ylamino)methylideneamino]-1-(5-phosphoribosyl)imidazole-4-carboxamide => 5-Amino-1-(5-Phospho-D-ribosyl)imidazole-4-carboxamide + D-erythro-1-(Imidazol-4-yl)glycerol 3-phosphate + L-Glutamate + H+ in the cytosol. Imidazole-glycerol-3-phosphate synthase (EC 4.1.3.-), encoded by WP_043870388.1 or (WP_043870385.1 and WP_043870388.1).
- D-erythro-1-(Imidazol-4-yl)glycerol 3-phosphate => H2O + 3-(Imidazol-4-yl)-2-oxopropyl phosphate in the cytosol. Imidazoleglycerol-phosphate dehydratase (EC 4.2.1.19), encoded by WP_043870384.1.

Genes: WP_043870938.1, WP_043870822.1, WP_043871470.1, WP_043868962.1, WP_043868955.1, WP_043870720.1, WP_043870388.1, WP_043870385.1, WP_043870384.1, WP_043870960.1, WP_043871331.1, WP_043869914.1, WP_043870389.1, WP_043870387.1, WP_043870707.1, WP_043869054.1